Organism: Parabacteroides sp. 20_3
Category: Metabolic
Propagated by homology from PW002072

Reactions among these elements
1. Adenosine + Water => β-D-ribofuranose + Adenine; catalyst: riboflavin synthase

Compounds and other labels in the diagram
Adenine; Adenosine; Adenosine monophosphate; D-Ribose 5-phosphate; Hydrogen Ion; Magnesium; Phosphoribosyl pyrophosphate; Pyrophosphate; Water; β-D-ribofuranose

Description
Adenosine is first incorporated into the cytosol through either a nupG or a nupC transporter. Once in the cytosol, adenosine is degraded into adenine by reacting with a water and a adenosine nucleosidase, releasing a D-ribofuranose and a adenine. The adenine then reacts with a PRPP through a adenine phosphoribosyltransferase resulting in the release of a pyrophosphate and an AMP . The AMP in turn reacts with a water molecule through a AMP nucleosidase resulting in the release of a D-ribofuranose 5-phosphate and a adenine.

Pathway: Adenine and Adenosine Salvage III (PW548800)